Secondary metabolism > terpenoids > methylerythritol phosphate (MEP) pathway > 1-deoxy-D-xylulose 5-phosphate synthase (DXS)
Musa acuminata, MapMan bin assignment (PLAZA 5.0)

Identifier: 9.1.2.2
Parent bin: Secondary metabolism > terpenoids > methylerythritol phosphate (MEP) pathway

Genes assigned to this bin (6):
Ma04_g18130, Ma05_g14980, Ma05_g26990, Ma05_g05920, Ma10_g01930, Ma03_g26140
